Organism: Malaciobacter halophilus. Proteins placed by automatic annotation (unreviewed entries).

Member: cytochrome-c oxidase (EC 7.1.1.9). Genes: ccoN (CP960_05010, A0A2N1J3T9)
  4 Fe(II)-[cytochrome c] + O2 + 8 H(+)(in) = 4 Fe(III)-[cytochrome c] + 2 H2O + 4 H(+)(out) [RHEA:11436]
Other members. Genes: CP960_05025 (A0A2N1J419)

Pathway: oxidative phosphorylation (energy metabolism) in Malaciobacter halophilus.
